One subsystem of KBase model GCF_000478905.1, a genome-scale metabolic model of Candidatus Pantoea carbekii: 11 reactions and 8 genes.
The model file names no subsystems; reactions are grouped by the subsystem or pathway that their identifiers have in BiGG, VMH, KEGG or MetaCyc, so a group may be only a fragment of its pathway.

- H2O + O2 + L-Aspartate => NH3 + H2O2 + Oxaloacetate in the cytosol. L-Aspartic acid:oxygen oxidoreductase (deaminating) (EC 1.4.3.16, 1.4.3.2), encoded by HHS_RS02125.
- 2-Oxoglutarate + L-Aspartate <=> L-Glutamate + Oxaloacetate in the cytosol. L-Aspartate:2-oxoglutarate aminotransferase (EC 2.6.1.1), encoded by HHS_RS03610.
- L-Glutamine + D-fructose-6-phosphate <=> L-Glutamate + D-Glucosamine phosphate in the cytosol. L-glutamine:D-fructose-6-phosphate isomerase (deaminating) (EC 2.6.1.16), encoded by HHS_RS00220.
- 2 H2O + NAD + 1-Pyrroline-5-carboxylate <=> NADH + L-Glutamate + H+ in the cytosol. (S)-1-pyrroline-5-carboxylate:NAD+ oxidoreductase (EC 1.5.1.12), encoded by HHS_RS02935.
- ATP + NH3 + L-Glutamate => ADP + Phosphate + L-Glutamine + H+ in the cytosol. L-Glutamate:ammonia ligase (ADP-forming) (EC 6.3.1.2), encoded by HHS_RS00420.
- H2O + ATP + L-Aspartate + L-Glutamine => PPi + AMP + L-Glutamate + 2 H+ + L-Asparagine in the cytosol. L-aspartate:L-glutamine amido-ligase (AMP-forming) (EC 6.3.5.4), no gene assigned.
- NADH + 2-Oxoglutarate + L-Glutamine + H+ => NAD + 2 L-Glutamate in the cytosol. L-glutamate:NAD+ oxidoreductase (transaminating) (EC 1.4.1.14), no gene assigned.
- ATP + L-Aspartate + Citrulline <=> PPi + AMP + 2 H+ + L-Argininosuccinate in the cytosol. L-Citrulline:L-aspartate ligase (AMP-forming) (EC 6.3.4.5), encoded by HHS_RS00615.
- L-Argininosuccinate <=> L-Arginine + Fumarate in the cytosol. 2-(Nomega-L-arginino)succinate arginine-lyase (fumarate-forming) (EC 4.3.2.1), encoded by HHS_RS00620.
- L-Alanine + Glyoxalate <=> Pyruvate + Glycine in the cytosol. L-Alanine:glyoxylate aminotransferase (EC 2.6.1.44), encoded by HHS_RS04150.
- NADH + NH3 + Pyruvate + H+ => H2O + NAD + L-Alanine in the cytosol. L-Alanine:NAD+ oxidoreductase (deaminating) (EC 1.4.1.1), no gene assigned.

Genes: HHS_RS02125, HHS_RS00620, HHS_RS04150, HHS_RS00220, HHS_RS02935, HHS_RS00420, HHS_RS03610, HHS_RS00615

Subsystem: Alanine, aspartate and glutamate metabolism